D-ribose degradation in Candida dubliniensis CD36

Class: Carbohydrate metabolism. Proteins placed by automatic annotation (unreviewed entries).

Sub-pathway: D-ribose 5-phosphate from beta-D-ribopyranose
Step 2 of 2: ribokinase (EC 2.7.1.15). Genes: RBK1 (Cd36_11960, B9W9R6)
  D-ribose + ATP = D-ribose 5-phosphate + ADP + H(+) [RHEA:13697]
